Organism: Ureibacillus xyleni. Proteins placed by automatic annotation (unreviewed entries).

Member: beta-ketoacyl-[acyl-carrier-protein] synthase III (EC 2.3.1.180); branched-chain beta-ketoacyl-[acyl-carrier-protein] synthase (EC 2.3.1.300). Genes: fabH (SAMN05880501_101355, A0A285RC35)
  malonyl-[ACP] + acetyl-CoA + H(+) = 3-oxobutanoyl-[ACP] + CO2 + CoA [RHEA:12080]
  2-methylpropanoyl-CoA + malonyl-[ACP] + H(+) = 4-methyl-3-oxopentanoyl-[ACP] + CO2 + CoA [RHEA:42268]
  3-methylbutanoyl-CoA + malonyl-[ACP] + H(+) = 5-methyl-3-oxohexanoyl-[ACP] + CO2 + CoA [RHEA:42272]
  (2S)-2-methylbutanoyl-CoA + malonyl-[ACP] + H(+) = (4S)-4-methyl-3-oxohexanoyl-[ACP] + CO2 + CoA [RHEA:42276]
Member: 3-oxoacyl-[acyl-carrier-protein] reductase (EC 1.1.1.100). Genes: SAMN05880501_101552 (A0A285RFC7), SAMN05880501_11149 (A0A285TC33)
  a (3R)-hydroxyacyl-[ACP] + NADP(+) = a 3-oxoacyl-[ACP] + NADPH + H(+) [RHEA:17397]
Member: beta-ketoacyl-[acyl-carrier-protein] synthase I (EC 2.3.1.41); beta-ketoacyl-[acyl-carrier-protein] synthase II (EC 2.3.1.179). Genes: SAMN05880501_101356 (A0A285RD32)
  a fatty acyl-[ACP] + malonyl-[ACP] + H(+) = a 3-oxoacyl-[ACP] + holo-[ACP] + CO2 [RHEA:22836]
  (9Z)-hexadecenoyl-[ACP] + malonyl-[ACP] + H(+) = 3-oxo-(11Z)-octadecenoyl-[ACP] + holo-[ACP] + CO2 [RHEA:55040]
Other members. Genes: acpP (SAMN05880501_101553, A0A285RFG7), SAMN05880501_12123 (A0A285TT07)

Pathway: fatty acid biosynthesis (lipid metabolism) in Ureibacillus xyleni.
